CDP-diacylglycerol biosynthesis in Magnetofaba australis IT-1

Class: Phospholipid metabolism. Proteins placed by automatic annotation (unreviewed entries).

Sub-pathway: CDP-diacylglycerol from sn-glycerol 3-phosphate
Step 3 of 3: phosphatidate cytidylyltransferase (EC 2.7.7.41). Genes: MAIT1_03314 (A0A1Y2K661)
  a 1,2-diacyl-sn-glycero-3-phosphate + CTP + H(+) = a CDP-1,2-diacyl-sn-glycerol + diphosphate [RHEA:16229]
